Organism: Fuerstiella marisgermanici. Proteins placed by automatic annotation (unreviewed entries).

Member: lipid IVA 3-deoxy-D-manno-octulosonic acid transferase (EC 2.4.99.12). Genes: waaA (Fuma_01962, A0A1P8WE86)
  lipid IVA (E. coli) + CMP-3-deoxy-beta-D-manno-octulosonate = alpha-Kdo-(2->6)-lipid IVA (E. coli) + CMP + H(+) [RHEA:28066]

Pathway: LPS core biosynthesis (bacterial outer membrane biogenesis) in Fuerstiella marisgermanici.
